Pathway: beta-Alanine metabolism - Listeria grayi
KEGG pathway lgz00410
Organism: Listeria grayi (Prokaryotes > Bacteria > Bacilli > Listeria)
The steps and any description are KEGG's general ones. This genome's genes are matched to them by orthology.
Class: Metabolism > Metabolism of other amino acids

Reactions
beta-Alanine => Pantothenate. ATP + (R)-Pantoate + beta-Alanine <=> AMP + Diphosphate + Pantothenate (R02473, EC 6.3.2.1). Catalysed by pantoate--beta-alanine ligase: panC (NCTC10812_00915).
L-Aspartate => beta-Alanine. L-Aspartate <=> beta-Alanine + CO2 (R00489, EC 4.1.1.11, 4.1.1.15). Catalysed by aspartate 1-decarboxylase: panD (NCTC10812_00916); glutamate decarboxylase: gadB (NCTC10812_02406).
3-Aminopropanal => beta-Alanine. 3-Aminopropanal + NAD+ + H2O <=> beta-Alanine + NADH + H+ (R00904, EC 1.2.1.3). Catalysed by aldehyde dehydrogenase (NAD+): aldA_1 (NCTC10812_00407).
4-Aminobutyraldehyde => 4-Aminobutanoate. 4-Aminobutyraldehyde + NAD+ + H2O <=> 4-Aminobutanoate + NADH + H+ (R02549, EC 1.2.1.3). Catalysed by aldehyde dehydrogenase (NAD+): aldA_1.

Compounds on the reference map, across all species
Acetyl-CoA; L-Aspartate; Malonyl-CoA; beta-Alanine; Propanoyl-CoA; Uracil; L-Histidine; 3-Oxopropanoate; Spermidine; 4-Aminobutanoate; Malonate; Carnosine; 5,6-Dihydrouracil; 4-Aminobutyraldehyde; Spermine; Propynoate; Pantothenate; Propenoyl-CoA; 1,3-Diaminopropane; 3-Hydroxypropanoate; N-Acetyl-beta-alanine; beta-Alanyl-N(pi)-methyl-L-histidine; beta-Alanyl-CoA; 3-Ureidopropionate; D-4'-Phosphopantothenate; Quinolinate; beta-Alanyl-L-arginine; beta-Alanyl-L-lysine; 3-Aminopropanal; 3-Hydroxypropionyl-CoA; beta-Nitropropanoate; 3-Aminopropiononitrile

Related pathways
Fatty acid biosynthesis; Pyrimidine metabolism; Alanine, aspartate and glutamate metabolism; Arginine and proline metabolism; Cyanoamino acid metabolism; Propanoate metabolism; Pantothenate and CoA biosynthesis
